Organism: Brachypodium stacei
Source: PlantRegMap
Method: promoter motif matches that lie in conserved elements or pass the FunTFBS conservation filter

Targets with a functional binding site (FunTFBS) (135):
Brast01G017600, Brast01G075300, Brast01G099500, Brast01G108700, Brast01G151100, Brast01G199000, Brast01G200200, Brast01G222800, Brast01G282700, Brast01G284100, Brast01G310900, Brast01G329200, Brast01G349000, Brast01G353300, Brast01G368600, Brast01G380000, Brast01G391900, Brast01G393400, Brast01G406000, Brast02G067300, Brast02G082000, Brast02G119700, Brast02G121200, Brast02G127900, Brast02G188200,
Brast02G200600, Brast02G212300, Brast02G231200, Brast02G236700, Brast02G261100, Brast02G307800, Brast02G361800, Brast02G372300, Brast02G375900, Brast02G380300, Brast02G387900, Brast02G390100, Brast03G022000, Brast03G029400, Brast03G033400, Brast03G033500, Brast03G053400, Brast03G058600, Brast03G063400, Brast03G082500, Brast03G082600, Brast03G115500, Brast03G119900, Brast03G154200, Brast03G163300,
Brast03G169300, Brast03G188300, Brast03G199600, Brast03G209600, Brast03G225400, Brast03G232700, Brast03G243300, Brast03G264400, Brast03G264900, Brast03G277200, Brast03G279700, Brast04G067800, Brast04G093100, Brast04G096800, Brast04G101400, Brast04G129000, Brast04G181300, Brast04G192100, Brast04G195400, Brast04G212800, Brast04G288200, Brast04G299300, Brast04G333900, Brast04G343100, Brast05G048800,
Brast05G057800, Brast05G132900, Brast05G134900, Brast05G149000, Brast05G152100, Brast05G196200, Brast05G229900, Brast05G254100, Brast05G268000, Brast05G280600, Brast05G285000, Brast05G285100, Brast06G063900, Brast06G067300, Brast06G124200, Brast06G148400, Brast06G173500, Brast06G178200, Brast06G203800, Brast06G218400, Brast06G228800, Brast06G236100, Brast06G236700, Brast06G236900, Brast06G239900,
Brast07G022000, Brast07G058300, Brast07G076600, Brast07G089700, Brast07G091400, Brast07G096800, Brast07G106000, Brast07G116800, Brast07G124200, Brast07G234200, Brast08G015600, Brast08G057000, Brast08G058300, Brast08G077900, Brast08G102700, Brast08G133300, Brast08G154300, Brast08G184500, Brast08G218700, Brast08G239900, Brast09G007000, Brast09G097400, Brast09G118800, Brast09G153700, Brast09G245900,
Brast10G018500, Brast10G031100, Brast10G031500, Brast10G054300, Brast10G057600, Brast10G070900, Brast10G075100, Brast10G182900, Brast10G191600, Brast10G200800

Targets with a motif in a conserved element (451):
Brast01G105400, Brast08G186700, Brast01G057100, Brast01G010700, Brast03G019800, Brast04G309000, Brast07G223200, Brast07G227000, Brast05G198700, Brast01G120500, Brast05G229500, Brast03G277700, Brast02G394200, Brast01G113700, Brast04G039300, Brast04G184500, Brast01G394500, Brast01G412200, Brast04G189900, Brast08G042100, Brast02G125400, Brast07G006200, Brast07G175300, Brast08G025800, Brast10G084200,
Brast05G111300, Brast01G096100, Brast05G211400, Brast01G048400, Brast02G043600, Brast05G210600, Brast07G040200, Brast04G098600, Brast07G244500, Brast05G013000, Brast06G064700, Brast08G240300, Brast07G245400, Brast02G185800, Brast05G150000, Brast01G164800, Brast03G276300, Brast08G139100, Brast01G316400, Brast01G141900, Brast04G317200, Brast03G194200, Brast04G088800, Brast01G081200, Brast01G142300,
Brast01G308600, Brast05G040500, Brast02G236100, Brast04G176900, Brast02G345500, Brast01G101400, Brast01G314900, Brast07G044800, Brast05G249500, Brast03G294500, Brast01G316200, Brast02G014200, Brast05G145900, Brast01G284200, Brast02G131400, Brast07G037000, Brast06G243700, Brast02G213900, Brast09G257600, Brast05G038900, Brast07G069700, Brast04G013600, Brast05G092900, Brast04G092400, Brast08G229400,
Brast03G253800, Brast03G311400, Brast09G124000, Brast01G381000, Brast03G184600, Brast03G253600, Brast01G028900, Brast06G035700, Brast03G290900, Brast05G214300, Brast06G027900, Brast01G176300, Brast07G225900, Brast08G081600, Brast09G188600, Brast08G176400, Brast04G003200, Brast06G131000, Brast08G243600, Brast07G175400, Brast01G385900, Brast03G147200, Brast01G192900, Brast07G047300, Brast06G094000,
Brast05G046700, Brast01G159600, Brast01G186700, Brast10G043200, Brast02G372200, Brast04G046100, Brast05G213100, Brast04G192500, Brast01G387500, Brast03G257100, Brast10G138300, Brast05G010500, Brast04G332000, Brast08G011000, Brast08G072400, Brast02G189400, Brast04G091200, Brast09G193000, Brast03G137500, Brast09G110000, Brast05G214400, Brast07G200900, Brast01G329400, Brast03G172700, Brast08G193900,
Brast02G291400, Brast02G065400, Brast08G071000, Brast01G310400, Brast04G222300, Brast08G093400, Brast04G084500, Brast01G051200, Brast05G028900, Brast04G048800, Brast04G033100, Brast07G026400, Brast04G187600, Brast02G057800, Brast09G183800, Brast05G209500, Brast06G148900, Brast04G049300, Brast08G095500, Brast01G166000, Brast01G331100, Brast05G199900, Brast09G163800, Brast02G157300, Brast06G083400,
Brast05G010400, Brast01G251900, Brast04G087300, Brast04G328500, Brast03G295800, Brast02G269000, Brast09G209000, Brast01G315600, Brast04G313200, Brast03G312700, Brast05G142000, Brast03G137400, Brast01G131900, Brast02G035700, Brast07G179000, Brast01G071400, Brast03G098400, Brast02G089700, Brast07G208400, Brast01G061000, Brast03G023000, Brast05G263400, Brast01G350900, Brast09G066300, Brast03G205600,
Brast02G387100, Brast02G009800, Brast06G147400, Brast06G096300, Brast05G109800, Brast08G078900, Brast08G085200, Brast09G097200, Brast04G034500, Brast04G083500, Brast03G225700, Brast03G278900, Brast02G067600, Brast01G321200, Brast10G113100, Brast02G281100, Brast07G051200, Brast07G245000, Brast05G209600, Brast02G358000, Brast08G137500, Brast03G129900, Brast05G167000, Brast01G229500, Brast05G231500,
Brast01G251600, Brast01G103300, Brast07G210000, Brast04G153600, Brast01G298100, Brast01G399100, Brast02G188900, Brast06G006800, Brast04G070700, Brast09G082600, Brast03G295700, Brast01G152300, Brast01G121400, Brast01G308700, Brast03G289300, Brast05G094100, Brast04G186700, Brast04G049200, Brast02G360100, Brast01G012500, Brast02G378000, Brast05G118500, Brast07G184000, Brast02G000500, Brast09G225300,
Brast02G103100, Brast01G344900, Brast02G279400, Brast01G414200, Brast04G129500, Brast10G035500, Brast08G187500, Brast05G013100, Brast01G319200, Brast01G025800, Brast02G257400, Brast01G238000, Brast06G085000, Brast01G132000, Brast02G386600, Brast01G396800, Brast06G025300, Brast07G226600, Brast08G235300, Brast04G299000, Brast02G339000, Brast04G009700, Brast05G101900, Brast01G061100, Brast02G127200,
Brast10G067400, Brast03G006300, Brast09G122800, Brast08G205900, Brast03G312600, Brast07G182400, Brast01G403800, Brast07G052700, Brast10G080700, Brast08G016900, Brast05G178900, Brast05G266900, Brast02G104700, Brast05G176600, Brast01G281700, Brast05G034200, Brast01G316000, Brast07G133300, Brast04G069100, Brast08G222900, Brast02G053400, Brast09G065300, Brast03G194600, Brast06G125800, Brast01G104700,
Brast02G215700, Brast02G377900, Brast01G341800, Brast05G184600, Brast02G197300, Brast07G100700, Brast08G239500, Brast07G194400, Brast03G093600, Brast04G065400, Brast01G126100, Brast01G085900, Brast01G025200, Brast03G050900, Brast06G047200, Brast07G120100, Brast08G019500, Brast10G074400, Brast04G222400, Brast01G369200, Brast03G039800, Brast02G143400, Brast01G084400, Brast08G207100, Brast06G141500,
Brast08G090100, Brast08G018300, Brast01G411900, Brast03G018800, Brast08G223000, Brast01G035900, Brast05G014500, Brast05G223500, Brast08G164800, Brast04G011800, Brast10G006800, Brast08G228100, Brast07G066200, Brast04G221500, Brast02G377300, Brast08G073200, Brast04G236300, Brast01G181200, Brast02G199700, Brast09G237900, Brast05G271200, Brast08G172900, Brast04G172100, Brast04G306400, Brast05G280900,
Brast05G172500, Brast02G084500, Brast02G022900, Brast04G043900, Brast10G177100, Brast02G115900, Brast04G328900, Brast07G028200, Brast08G019600, Brast01G327700, Brast04G147300, Brast10G154800, Brast06G024000, Brast02G075200, Brast03G242300, Brast07G141700, Brast10G026700, Brast03G299700, Brast08G017800, Brast01G172500, Brast08G243800, Brast09G174600, Brast08G013600, Brast01G097300, Brast01G387600,
Brast02G256100, Brast02G301500, Brast09G056700, Brast01G143400, Brast04G204900, Brast01G348100, Brast04G062300, Brast06G202000, Brast06G116300, Brast04G226300, Brast01G201700, Brast05G152500, Brast01G359600, Brast08G120500, Brast03G041400, Brast02G392400, Brast08G242700, Brast08G184300, Brast03G160700, Brast04G020900, Brast03G283900, Brast02G087000, Brast02G006100, Brast02G141000, Brast06G158500,
Brast04G035100, Brast04G105800, Brast04G161200, Brast06G146200, Brast09G138500, Brast01G344700, Brast03G134100, Brast01G352400, Brast08G202100, Brast01G054300, Brast08G087300, Brast02G313300, Brast06G053200, Brast04G289200, Brast05G056400, Brast04G152000, Brast01G387300, Brast02G032200, Brast06G070900, Brast04G098700, Brast03G133800, Brast10G025900, Brast08G071900, Brast02G072200, Brast05G111500,
Brast03G049200, Brast02G167200, Brast01G084800, Brast02G157800, Brast07G178900, Brast04G095200, Brast03G123600, Brast02G144000, Brast02G187600, Brast05G127700, Brast08G189700, Brast01G170500, Brast01G180200, Brast03G132000, Brast05G127900, Brast09G142700, Brast09G138600, Brast03G235100, Brast07G019900, Brast07G027800, Brast06G124700, Brast08G062600, Brast04G110800, Brast03G243400, Brast04G065100,
Brast07G113400, Brast06G075300, Brast10G026600, Brast04G286000, Brast05G083200, Brast01G010600, Brast02G033000, Brast05G181900, Brast03G068200, Brast09G142600, Brast07G100600, Brast01G033800, Brast06G038300, Brast03G155300, Brast09G042500, Brast09G127900, Brast04G030200, Brast01G411500, Brast01G375800, Brast02G009900, Brast05G136100, Brast06G125700, Brast08G105900, Brast02G317700, Brast03G252300,
Brast02G225200

Regulon: Brast05G205700 targets
